A KEGG organism pathway
Organism: Methanoregula boonei (Prokaryotes > Archaea > Methanobacteriota > Methanoregula)
The steps and any description are KEGG's general ones. This genome's genes are matched to them by orthology.

Reactions
* UDP-alpha-D-galactose <=> UDP-glucose. UDP-glucose <=> UDP-alpha-D-galactose (R00291, EC 5.1.3.2). Catalysed by UDP-glucose 4-epimerase: Mboo_0677.
* D-Tagatose 6-phosphate <=> D-Tagatose 1,6-bisphosphate. D-Tagatose 6-phosphate + ATP <=> D-Tagatose 1,6-bisphosphate + ADP (R03236, EC 2.7.1.11). Catalysed by ATP-dependent phosphofructokinase / diphosphate-dependent phosphofructokinase: Mboo_1941.
* D-Glucose 1-phosphate <=> UDP-glucose. UTP + D-Glucose 1-phosphate <=> Diphosphate + UDP-glucose (R00289, EC 2.7.7.9). Catalysed by UTP--glucose-1-phosphate uridylyltransferase: Mboo_1765.
* D-Glucose 1-phosphate <=> alpha-D-Glucose 6-phosphate (R00959, EC 5.4.2.2). Catalysed by phosphomannomutase / phosphoglucomutase: Mboo_0714.

This pathway is Galactose metabolism - Methanoregula boonei.
KEGG pathway mbn00052
Class: Metabolism > Carbohydrate metabolism
